L-tryptophan biosynthesis in Coemansia reversa NRRL 1564

Class: Amino-acid biosynthesis. Proteins placed by automatic annotation (unreviewed entries).

Sub-pathway: L-tryptophan from chorismate
Step 4 of 5: indole-3-glycerol-phosphate synthase (EC 4.1.1.48); anthranilate synthase (EC 4.1.3.27). Genes: COEREDRAFT_41095 (A0A2G5BE21)
  1-(2-carboxyphenylamino)-1-deoxy-D-ribulose 5-phosphate + H(+) = (1S,2R)-1-C-(indol-3-yl)glycerol 3-phosphate + CO2 + H2O [RHEA:23476]
  chorismate + L-glutamine = anthranilate + pyruvate + L-glutamate + H(+) [RHEA:21732]
Step 5 of 5: tryptophan synthase (EC 4.2.1.20). Genes: COEREDRAFT_103764 (A0A2G5B4R2), COEREDRAFT_81642 (A0A2G5BA98)
  (1S,2R)-1-C-(indol-3-yl)glycerol 3-phosphate + L-serine = D-glyceraldehyde 3-phosphate + L-tryptophan + H2O [RHEA:10532]

Not placed at a step:
Other members. Genes: COEREDRAFT_83493 (A0A2G5B2X5), COEREDRAFT_83531 (A0A2G5B327), COEREDRAFT_60092 (A0A2G5BGM3)
